Organism: Klenkia taihuensis. Proteins placed by automatic annotation (unreviewed entries).

Member: aconitate hydratase (EC 4.2.1.3). Genes: SAMN05661030_2771 (A0A1I1QGD2)
  citrate = D-threo-isocitrate [RHEA:10336]
Member: 3-isopropylmalate dehydratase (EC 4.2.1.33). Genes: leuC (SAMN05661030_1470, A0A1I1KMC7)
  (2R,3S)-3-isopropylmalate = (2S)-2-isopropylmalate [RHEA:32287]

Pathway: propanoate degradation (organic acid metabolism) in Klenkia taihuensis.
